Guanine degradation in Crenobacter luteus

Class: Purine metabolism. Proteins placed by automatic annotation (unreviewed entries).

Sub-pathway: xanthine from guanine
Step 1 of 1: guanine deaminase (EC 3.5.4.3). Genes: AVW16_08940 (A0A161SHN0)
  guanine + H2O + H(+) = xanthine + NH4(+) [RHEA:14665]
